Organism: Lacticaseibacillus manihotivorans DSM 13343 = JCM 12514. Proteins placed by automatic annotation (unreviewed entries).

Sub-pathway: IMP from hypoxanthine
Step 1 of 1: hypoxanthine phosphoribosyltransferase (EC 2.4.2.8). Genes: FD01_GL002220 (A0A0R1Q9P8)
  IMP + diphosphate = hypoxanthine + 5-phospho-alpha-D-ribose 1-diphosphate [RHEA:17973]
  GMP + diphosphate = guanine + 5-phospho-alpha-D-ribose 1-diphosphate [RHEA:25424]

Pathway: IMP biosynthesis via salvage pathway (purine metabolism) in Lacticaseibacillus manihotivorans DSM 13343 = JCM 12514.
